Protein translocation > nucleus > nucleocytoplasmic transport > nuclear pore complex (NPC) > outer ring > scaffold nucleoporin (ELYS)
Chara braunii, MapMan bin assignment (PLAZA 5.0)

Identifier: 23.5.1.1.1.10
Parent bin: Protein translocation > nucleus > nucleocytoplasmic transport > nuclear pore complex (NPC) > outer ring

Genes assigned to this bin (1):
- CBR_g20363
